Runx1t1
Organism: Mus musculus (translated from human by orthology)
Identifier: Q61909
Protein name: Protein CBFA2T1

Regulation collected from pathway and interaction resources:
1. Signalling regulators without a cited paper, each activates Runx1t1: Akt1, Pak1, Prkaca [PhosphoNetworks, Wang]; Trib3 [Wang]
2. Ar (Androgen receptor) regulates transcription of Runx1t1 [HTRIdb; PMID 20610535]
3. Ets1 (Protein C-ets-1) represses transcription of Runx1t1 [ExTRI, NTNU.Curated; PMID 20487545]
4. Foxp3 (Forkhead box protein P3) regulates transcription of Runx1t1 [HTRIdb; PMID 20554955]
5. Gata1 (Erythroid transcription factor) induces transcription of Runx1t1 [ExTRI, NTNU.Curated, SIGNOR; PMID 20487545]
6. Smad4 (SMAD family member 4) induces transcription of Runx1t1 [ExTRI, NTNU.Curated, ReMap, TRRUST, DoRothEA confidence A; PMID 21540640]
7. Binding partners, no direction known: Abi3 [HPRD, HuRI, SPIKE; PMID 16189514, 16713569]; Atn1 [HINT, HPRD, HuRI, Lit-BM-17, SPIKE; PMID 10973986, 16713569]; Cbfa2t3 [HPRD, SPIKE; PMID 14703694, 16713569]; Gfi1 [HPRD, SPIKE; PMID 12874834, 16713569]; Hdac1 [HPRD, Lit-BM-17, SPIKE; PMID 15333839, 11533236, 17389244, 25241761, 9819405, 12874834, 16713569]; Hdac3 [HPRD, SPIKE; PMID 15333839, 12874834, 16713569]; Hdac8 [HPRD, SPIKE; PMID 11533236, 12874834, 16713569]; Hsp90aa1 [HPRD, SPIKE; PMID 10076566, 16713569]; Kpna1 [HPRD, SPIKE; PMID 10951564, 16713569]; Kpnb1 [HPRD, SPIKE; PMID 10951564, 16713569]; Ncor1 [BioGRID, DIP, ELM, HINT, HPRD, IntAct, LMPID, Lit-BM-17, SPIKE; PMID 17572682, 18952841, 17560331, 23372760, 10882117, 11113190, 15109542, 9819405, 11533236, 15333839, 16227606, 12874834, 16713569]; Ncor2 [ELM, HINT, HPRD, LMPID, Lit-BM-17, SPIKE; PMID 17560331, 23372760, 11113190, 14982881, 9819405, 12874834, 16713569]; Necab2 [HPRD, HuRI, SPIKE; PMID 16189514, 16713569]; Prdm14 [HINT, HuRI, IntAct; PMID 33961781, 32296183]; Prkar2a [HINT, HPRD, Lit-BM-17; PMID 11593431, 20708017]; Runx1t1 [HINT, HPRD, Lit-BM-17; PMID 11113190, 16616331, 23812588]; Sin3a [BioGRID, HPRD, SPIKE; PMID 11150306, 12874834, 16713569]; Taf9b [HPRD, SPIKE; PMID 16189514, 16713569]; Tcf12 [DIP, HINT, SPIKE; PMID 16803958, 15333839, 19204326, 19289505, 23812588, 16713569]; Tcf3 [HPRD, SPIKE; PMID 15333839, 16713569]; Tcf4 [HINT, HPRD, SPIKE; PMID 33961781, 37207277, 15333839, 16713569]; Ubqln4 [HPRD, SPIKE; PMID 16713569]; Wbp11 [HPRD, HuRI, SPIKE; PMID 16189514, 16713569]; Zbtb16 [BioGRID, HINT, HPRD, Lit-BM-17, SPIKE; PMID 11090081, 10688654, 25241761, 16713569]; Znf652 [HPRD, SPIKE; PMID 16966434, 17145710]